Carbohydrate-active enzymes of one genome, by CAZy family (locus or protein name [GenBank protein]).
Glycoside Hydrolases (GH) in 60 proteins; GlycosylTransferases (GT) in 46 proteins; Carbohydrate Esterases (CE) in 3 proteins; Carbohydrate-Binding Modules (CBM) in 12 proteins

GH1
  FOC16_21855 [QGR35347.1]
  FOC16_01195 [QGR31581.1]
GH2
  FOC16_00195 (UidA) [QGR31406.1]
  FOC16_18720 (UidA) [QGR36071.1]
GH3
  FOC16_04930 (BglX) [QGR32271.1]
  FOC16_10985 (NagZ) [QGR33373.1]
GH4
  FOC16_19435 (MelA) [QGR34919.1]
  FOC16_10370 [QGR33256.1]
GH8
  FOC16_22680 (BcsZ) [QGR35501.1]
GH13
  FOC16_22455 [QGR35459.1]
  FOC16_09140 (TreY) [QGR33020.1]
  FOC16_18030 (TreC) [QGR34664.1]
  FOC16_06645 (AmyA) [QGR32571.1]
GH18
  FOC16_10530 (fragment) [QGR33288.1]
GH18+CBM5
  FOC16_17125 [QGR34501.1]
GH19
  FOC16_07110 (fragment) [QGR32655.1]
  FOC16_05560 [QGR32391.1]
GH19+CBM73
  FOC16_16030 [QGR34295.1]
GH23
  FOC16_02050 (IagB) [QGR31742.1]
  FOC16_00895 (MltC) [QGR31522.1]
  FOC16_07485 (EmtA) [QGR32723.1]
  FOC16_11845 [QGR33537.1]
  FOC16_17305 (SltY) [QGR34536.1]
  FOC16_02955 (MltF) [QGR31906.1]
GH23+CBM50+CBM50
  FOC16_15895 (MltD) [QGR34274.1]
GH24
  FOC16_14200 [QGR36036.1]
  FOC16_22740 (fragment) [QGR35513.1]
  FOC16_11950 [QGR33554.1]
GH30
  FOC16_18155 (SrfJ) [QGR34689.1]
GH31
  FOC16_17005 [QGR34477.1]
  FOC16_22035 (YicI) [QGR35377.1]
  FOC16_20680 [QGR35139.1]
GH33
  FOC16_05695 [QGR32415.1]
  FOC16_10745 [QGR33327.1]
GH37
  FOC16_22750 (TreF) [QGR35515.1]
  FOC16_07500 (TreA) [QGR35985.1]
GH43
  FOC16_16455 [QGR34378.1]
GH73
  FOC16_11140 (FlgJ) [QGR33403.1]
  FOC16_22460 [QGR35460.1]
GH77
  FOC16_23130 (MalQ) [QGR35588.1]
GH102
  FOC16_01500 (MltA) [QGR31638.1]
GH103
  FOC16_02280 (MltB) [QGR31788.1]
GH105
  FOC16_06900 [QGR32616.1]
GH108
  FOC16_10815 [QGR33340.1]
  FOC16_17135 [QGR34503.1]
GH127
  FOC16_22380 [QGR35444.1]
GH186
  FOC16_11300 (MdoG) [QGR33434.1]
  FOC16_08805 [QGR32958.1]
GHnc
  FOC16_00415 [QGR31446.1]
  FOC16_19125 [QGR34864.1]
  FOC16_19055 [QGR34851.1]
  FOC16_00475 [QGR31456.1]
  FOC16_21720 [QGR35321.1]
  FOC16_00815 [QGR31508.1]
  FOC16_11035 (YceG) [QGR33382.1]
GT1
  FOC16_02570 [QGR31839.1]
GT2
  FOC16_05210 (WcaE) [QGR32324.1]
  FOC16_04350 (ArnC) [QGR32163.1]
  FOC16_22240 [QGR35416.1]
  FOC16_22670 (BcsA) [QGR35499.1]
  FOC16_05190 (WcaA) [QGR32320.1]
  FOC16_11295 (MdoH) [QGR33433.1]
  FOC16_13260 [QGR33789.1]
  FOC16_13280 [QGR33793.1]
  FOC16_05315 [QGR32345.1]
GT4
  FOC16_05265 (WcaL) [QGR32335.1]
  FOC16_22165 [QGR35402.1]
  FOC16_22205 [QGR35409.1]
  FOC16_05310 [QGR32344.1]
  FOC16_05235 (WcaI) [QGR32329.1]
  FOC16_05200 (WcaC) [QGR32322.1]
  FOC16_22180 (WaaB) [QGR36111.1]
  FOC16_13275 [QGR33792.1]
GT5
  FOC16_23090 (GlgA) [QGR35580.1]
GT8
  FOC16_22185 (WaaO) [QGR35405.1]
  FOC16_22190 (RfaJ) [QGR35406.1]
GT9
  FOC16_22160 (RfaQ) [QGR35401.1]
  FOC16_22220 (RfaF) [QGR35412.1]
  FOC16_22215 (RfaC) [QGR35411.1]
GT19
  FOC16_16050 (LpxB) [QGR34299.1]
GT20
  FOC16_06815 (OtsA) [QGR32600.1]
GT26
  FOC16_21090 (RffM) [QGR35208.1]
GT28
  FOC16_16565 (MurG) [QGR34398.1]
GT30
  FOC16_22155 [QGR35400.1]
GT35
  FOC16_23125 (MalP) [QGR35587.1]
  FOC16_23095 [QGR35581.1]
GT41
  FOC16_00590 [QGR35928.1]
GT51
  FOC16_16215 (MrcB) [QGR34331.1]
  FOC16_03130 (PbpC) [QGR31941.1]
  FOC16_23230 (MrcA) [QGR35608.1]
  FOC16_24060 (MtgA) [QGR35766.1]
GT52
  FOC16_22175 [QGR35404.1]
GT56
  FOC16_21100 [QGR35210.1]
GT73
  FOC16_22200 (WaaZ) [QGR35408.1]
GT83
  FOC16_04335 (ArnT) [QGR32160.1]
GT119
  FOC16_16570 (FtsW) [QGR34399.1]
  FOC16_13710 (MrdB) [QGR33869.1]
GT120
  FOC16_21095 (WzyE) [QGR35209.1]
GT121
  FOC16_22210 (RfaL) [QGR35410.1]
GTnc
  FOC16_13255 [QGR33788.1]
  FOC16_20040 [QGR35025.1]
CE8
  FOC16_12960 [QGR33740.1]
CE9
  FOC16_13485 (NagA) [QGR33832.1]
CE11
  FOC16_16535 (LpxC) [QGR34392.1]
CBM34+GH13
  FOC16_15130 (MalZ) [QGR34137.1]
CBM48+GH13
  FOC16_23080 (GlgX) [QGR35578.1]
  FOC16_23075 (GlgB) [QGR35577.1]
  FOC16_09135 (TreZ) [QGR33019.1]
  FOC16_09145 (GlgX) [QGR33021.1]
CBM50
  FOC16_02470 (LysM) [QGR31819.1]
  FOC16_01260 [QGR31594.1]
  FOC16_01820 (NlpD) [QGR31699.1]
  FOC16_07005 (MepM) [QGR32636.1]

Name of this entry: Salmonella enterica FDAARGOS_708.